Organism: Beta vulgaris subsp. vulgaris
Source: MapMan bin assignment (MapMan store resource 534)

Genes assigned to this bin (1):
- bv_007040_priu

MapMan bin: Protein modification > lipidation > glycophosphatidylinositol (GPI) anchor addition > GPI pre-assembly > mannosyltransferase-I complex > stabilizing component PIG-X
Identifier: 18.3.4.1.3.2
Parent bin: Protein modification > lipidation > glycophosphatidylinositol (GPI) anchor addition > GPI pre-assembly > mannosyltransferase-I complex
